A KEGG organism pathway
Organism: Hyaena hyaena (striped hyena) (Eukaryotes > Animals > Mammals > Carnivora)
Genes are placed on KEGG's reference pathway by orthology. The organism may not use every step.

Interactions and regulation (reference wiring, genes placed by orthology):
* Nicotine activates CHRNA7, CHRNA4/CHRNB2, CHRNA3/CHRNB4 and CHRNA3/CHRNB2.
* CHRNA4/CHRNB2 activates JAK2.
* JAK2 activates STAT3.
* STAT3 induces expression of IKBKE and CCND1.
* CHRNA7 activates ARRB2/ARRB1 and JAK2.
* ARRB2/ARRB1 activates SRC.
* SRC activates RAF1.
* RAF1 activates RB1.
* RB1 has lost its interaction with E2F1.
* E2F1 induces expression of BIRC5, XIAP, CDC6 and CDC25A.
* 4-(N-Nitrosomethylamino)-1-(3-pyridyl)-1-butanone activates CHRNA7, CHRNA4/CHRNB2, CHRNA3/CHRNB4 and CHRNA3/CHRNB2.
* N'-Nitrosonornicotine activates CHRNA7, CHRNA4/CHRNB2, CHRNA3/CHRNB4 and CHRNA3/CHRNB2.
* Calcium cation activates PIK3CB group (PIK3CB, PIK3CD, PIK3CA, PIK3R1, PIK3R2, 120247089 [PIK3R1_2_3]) and HRAS/KRAS/NRAS.
* PIK3CB group activates Phosphatidylinositol-3,4,5-trisphosphate.
* Phosphatidylinositol-3,4,5-trisphosphate activates AKT3/AKT2/AKT1.
* AKT3/AKT2/AKT1 activates MTOR, NFKB1/RELA and BIRC5.
* HRAS/KRAS/NRAS activates RAF1.
* RAF1 activates MAP2K1/MAP2K2 by phosphorylation.
* MAP2K1/MAP2K2 activates MAPK1/MAPK3 by phosphorylation.
* MAPK1/MAPK3 activates FOS, JUN, MYC and BCL2.
* Serotonin indirectly activates PRKCA/PRKCB/PRKCG.
* PRKCA/PRKCB/PRKCG activates RAF1.
* Bombesin indirectly activates PRKCA/PRKCB/PRKCG.
* L-Adrenaline activates ADRB1/ADRB2/ADRB3.
* ADRB1/ADRB2/ADRB3 activates GNAS/120234860 [GNAS] and GNAI2/GNAI3/GNAI1.
* GNAI2/GNAI3/GNAI1 activates PIK3CB group.
* AKT3/AKT2/AKT1 inhibits BAD by phosphorylation.
* GNAS/120234860 [GNAS] activates ADCY1 group (ADCY1, ADCY2, ADCY3, ADCY4, ADCY5, ADCY6, ADCY7, ADCY8, ADCY9).
* ADCY1 group activates 3',5'-Cyclic AMP.
* 3',5'-Cyclic AMP activates PRKACB/PRKACA.
* PRKACB/PRKACA activates CREB1 group (CREB1, ATF2, ATF4, CREB3, CREB3L4, CREB3L1, CREB3L2, CREB3L3, CREB5, ATF6B) by phosphorylation.
* L-Noradrenaline activates ADRB1/ADRB2/ADRB3.
* Nicotine activates ADRB1/ADRB2/ADRB3 and CHRNA9.
* CHRNA9 activates PIK3CB group.
* PIK3CB group activates RPS6KA6 group (RPS6KA6, RPS6KA1, RPS6KA3, RPS6KA2).
* AKT3/AKT2/AKT1 activates ESR2/120222308 [ESR1]/120237592 [ESR1] by phosphorylation.
* RPS6KA6 group activates ESR2/120222308 [ESR1]/120237592 [ESR1].
* 4-(N-Nitrosomethylamino)-1-(3-pyridyl)-1-butanone activates ADRB1/ADRB2/ADRB3 and CHRNA9.
* Bisphenol A activates ESR2/120222308 [ESR1]/120237592 [ESR1].
* ESR2/120222308 [ESR1]/120237592 [ESR1] activates SRC.
* SRC activates HRAS/KRAS/NRAS.
* MAPK1/MAPK3 activates ESR2/120222308 [ESR1]/120237592 [ESR1] by phosphorylation.
* Estradiol-17beta activates ESR2/120222308 [ESR1]/120237592 [ESR1].
* Bisphenol A activates EGFR.
* EGFR activates GRB2.
* GRB2 activates SOS2/SOS1.
* SOS2/SOS1 activates HRAS/KRAS/NRAS.
* The complex of VDR/FOS/JUN + ESR2/120222308 [ESR1]/120237592 [ESR1] induces expression of CHRNA9 and CCND3.
* Arsenite/Sodium arsenite activates EGFR.
* EGFR activates PIK3CB group.
* AKT3/AKT2/AKT1 indirectly activates MTOR.
* MTOR inhibits EIF4EBP1 by phosphorylation.
* MTOR activates RPS6KB2/RPS6KB1 by phosphorylation.
* Progesterone activates PAQR7/PAQR8/PAQR5, PGR and AR.
* PAQR7/PAQR8/PAQR5 activates PIK3CB group.
* Medroxyprogesterone acetate activates PAQR7/PAQR8/PAQR5, the complex of PGR + SRC, PGR and AR.
* The complex of PGR + SRC activates PIK3CB group and GRB2.
* PGR induces expression of CCND1, TNFSF11, STAT5B/120248432 [STAT5A], BCL6, KLF5, KLF4, WNT1, NOTCH2 and JAG1.
* ESR2/120222308 [ESR1]/120237592 [ESR1] induces expression of EGF, FGF5 group (FGF5, FGF16, FGF10, FGF4, FGF3, FGF18, FGF7, FGF17, FGF22, FGF8, FGF9, FGF6, FGF20) and DLL1/DLL4/DLL3.
* 2,3,7,8-Tetrachlorodibenzodioxin activates AHR.
* Benzo[a]pyrene activates AHR.
* Hexachlorobenzene activates AHR.
* 3,3',4,4',5-Pentachlorobiphenyl activates AHR.
* DDT activates NR1I3.
* The complex of AHR + ARNT induces expression of 120235772 [CYP1A1], 120244637 [CYP1B1], EPHX1 group (EPHX1, EPHX2, EPHX3, EPHX4), MGST3 group (MGST3, GSTA4, GSTT2B, GSTO2, GSTO1, MGST1, MGST2, 120224690 [GST], 120224693 [GST], 120224698 [GST], 120225643 [GST], 120225652 [GST], 120225655 [GST], 120225657 [GST], 120227464 [GST], 120244498 [GST], 120244547 [GST]), 120222184 [UGT] group (120222184 [UGT], 120233357 [UGT], 120233379 [UGT], 120244970 [UGT]) and 120243430 [CYP2B].
* Bis(2-ethylhexyl)phthalate activates PPARA.
* Di(2-ethylhexyl) adipate activates PPARA.
* Nafenopin activates PPARA.
* Clofibrate activates PPARA.
* Phenobarbital activates NR1I3.
* Gemfibrozil activates PPARA.
* Trichloroacetate activates PPARA.
* The complex of NR1I3 + RXRA/RXRB/RXRG induces expression of 120243430 [CYP2B], 120225539 [CYP3A]/120227384 [CYP3A]/120227978 [CYP3A] and 120235772 [CYP1A1]/120235751 [CYP1A2].
* PPARA binds RXRA/RXRB/RXRG.

Genes:
* 120222184: UDP-glucuronosyltransferase 2B31-like isoform X1 [K00699; EC 2.4.1.17]
* 120233357: UDP-glucuronosyltransferase 1A1-like [K00699; EC 2.4.1.17]
* 120233379: UDP-glucuronosyltransferase 1A3-like [K00699; EC 2.4.1.17]
* 120244970: UDP-glucuronosyltransferase 2A2 isoform X1 [K00699; EC 2.4.1.17]
* MGST3 (120223217): microsomal glutathione S-transferase 3 [K00799; EC 2.5.1.18]
* 120224690: glutathione S-transferase A2 [K00799; EC 2.5.1.18]
* 120224693: LOW QUALITY PROTEIN: glutathione S-transferase alpha-4-like [K00799; EC 2.5.1.18]
* GSTA4 (120224696): glutathione S-transferase A4 [K00799; EC 2.5.1.18]
* 120224698: glutathione S-transferase-like isoform X1 [K00799; EC 2.5.1.18]
* 120225643: glutathione S-transferase theta-3-like [K00799; EC 2.5.1.18]
* GSTT2B (120225648): LOW QUALITY PROTEIN: glutathione S-transferase theta-2B [K00799; EC 2.5.1.18]
* 120225652: glutathione S-transferase theta-1 [K00799; EC 2.5.1.18]
* 120225655: glutathione S-transferase theta-1-like isoform X1 [K00799; EC 2.5.1.18]
* 120225657: glutathione S-transferase theta-4-like [K00799; EC 2.5.1.18]
* 120227464: glutathione S-transferase-like [K00799; EC 2.5.1.18]
* GSTO2 (120239605): glutathione S-transferase omega-2 isoform X1 [K00799; EC 2.5.1.18]
* GSTO1 (120239606): glutathione S-transferase omega-1 [K00799; EC 2.5.1.18]
* MGST1 (120240071): microsomal glutathione S-transferase 1 [K00799; EC 2.5.1.18]
* MGST2 (120243135): microsomal glutathione S-transferase 2 [K00799; EC 2.5.1.18]
* 120244498: glutathione S-transferase Mu 3 [K00799; EC 2.5.1.18]
* 120244547: glutathione S-transferase Mu 1 isoform X1 [K00799; EC 2.5.1.18]
* PIK3CB (120220979): phosphatidylinositol 4,5-bisphosphate 3-kinase catalytic subunit beta isoform [K00922; EC 2.7.1.153]
* PIK3CD (120233608): phosphatidylinositol 4,5-bisphosphate 3-kinase catalytic subunit delta isoform isoform X1 [K00922; EC 2.7.1.153]
* PIK3CA (120246696): phosphatidylinositol 4,5-bisphosphate 3-kinase catalytic subunit alpha isoform [K00922; EC 2.7.1.153]
* EPHX1 (120234147): epoxide hydrolase 1 [K01253; EC 3.3.2.9]
* BAD (120240137): bcl2-associated agonist of cell death [K02158]
* BCL2 (120245032): apoptosis regulator Bcl-2 [K02161]
* CDC6 (120228989): cell division control protein 6 homolog isoform X1 [K02213]
* NFKB1 (120222817): nuclear factor NF-kappa-B p105 subunit isoform X1 [K02580]
* PIK3R1 (120219997): phosphatidylinositol 3-kinase regulatory subunit alpha isoform X1 [K02649]
* PIK3R2 (120239233): phosphatidylinositol 3-kinase regulatory subunit beta [K02649]
* 120247089: phosphoinositide-3-kinase regulatory subunit alpha/beta/delta [K02649]
* PRKCA (120234190): protein kinase C alpha type [K02677; EC 2.7.11.13]
* HRAS (120223392): GTPase HRas isoform X1 [K02833]
* SOS2 (120220282): son of sevenless homolog 2 isoform X1 [K03099]
* SOS1 (120244628): son of sevenless homolog 1 isoform X1 [K03099]
* WNT1 (120223020): proto-oncogene Wnt-1 [K03209]
* HSP90AB1 (120231200): heat shock protein HSP 90-beta [K04079]
* HSP90AA1 (120244587): heat shock protein HSP 90-alpha [K04079]
* ADRB1 (120235331): beta-1 adrenergic receptor [K04141]
* ADRB2 (120236558): beta-2 adrenergic receptor [K04142]
* ADRB3 (120238683): beta-3 adrenergic receptor [K04143]
* CACNA1A (120245276): voltage-dependent P/Q-type calcium channel subunit alpha-1A isoform X1 [K04344]
* PRKACB (120241649): cAMP-dependent protein kinase catalytic subunit beta isoform X1 [K04345; EC 2.7.11.11]
* PRKACA (120245321): cAMP-dependent protein kinase catalytic subunit alpha isoform X1 [K04345; EC 2.7.11.11]
* EGF (120236138): pro-epidermal growth factor isoform X1 [K04357]
* FGF5 (120222265): fibroblast growth factor 5 isoform X1 [K04358]
* FGF16 (120224487): fibroblast growth factor 16 [K04358]
* FGF10 (120233064): fibroblast growth factor 10 [K04358]
* FGF4 (120233875): fibroblast growth factor 4 [K04358]
* FGF3 (120233886): fibroblast growth factor 3 [K04358]
* FGF18 (120234087): fibroblast growth factor 18 [K04358]
* FGF7 (120235046): fibroblast growth factor 7 [K04358]
* FGF17 (120239484): fibroblast growth factor 17 isoform X1 [K04358]
* FGF22 (120242355): fibroblast growth factor 22 isoform X1 [K04358]
* FGF8 (120243219): fibroblast growth factor 8 isoform X1 [K04358]
* FGF9 (120247465): fibroblast growth factor 9 [K04358]
* FGF6 (120247728): fibroblast growth factor 6 [K04358]
* FGF20 (120248082): fibroblast growth factor 20 [K04358]
* EGFR (120238884): epidermal growth factor receptor isoform X1 [K04361; EC 2.7.10.1]
* GRB2 (120228194): growth factor receptor-bound protein 2 [K04364]
* RAF1 (120231327): RAF proto-oncogene serine/threonine-protein kinase isoform X1 [K04366; EC 2.7.11.1]
* MAP2K1 (120221655): dual specificity mitogen-activated protein kinase kinase 1 [K04368; EC 2.7.12.2]
* MAP2K2 (120242086): dual specificity mitogen-activated protein kinase kinase 2 [K04369; EC 2.7.12.2]
* MAPK1 (120238830): mitogen-activated protein kinase 1 isoform X1 [K04371; EC 2.7.11.24]
* MAPK3 (120242212): mitogen-activated protein kinase 3 isoform X1 [K04371; EC 2.7.11.24]
* RPS6KA6 (120225127): ribosomal protein S6 kinase alpha-6 [K04373; EC 2.7.11.1]
* RPS6KA1 (120231219): ribosomal protein S6 kinase alpha-1 isoform X1 [K04373; EC 2.7.11.1]
* RPS6KA3 (120241964): ribosomal protein S6 kinase alpha-3 isoform X1 [K04373; EC 2.7.11.1]
* RPS6KA2 (120248702): LOW QUALITY PROTEIN: ribosomal protein S6 kinase alpha-2 [K04373; EC 2.7.11.1]
* ATF4 (120235229): cyclic AMP-dependent transcription factor ATF-4 [K04374]
* MYC (120240874): myc proto-oncogene protein [K04377]
* FOS (120231952): proto-oncogene c-Fos [K04379]
* ARRB2 (120226697): beta-arrestin-2 [K04439]
* ARRB1 (120229571): beta-arrestin-1 isoform X1 [K04439]
* JAK2 (120230974): tyrosine-protein kinase JAK2 isoform X1 [K04447; EC 2.7.10.2]
* JUN (120236252): transcription factor AP-1 [K04448]
* ATF2 (120243894): cyclic AMP-dependent transcription factor ATF-2 isoform X1 [K04450]
* AKT3 (120235277): RAC-gamma serine/threonine-protein kinase [K04456; EC 2.7.11.1]
* AKT2 (120244696): RAC-beta serine/threonine-protein kinase [K04456; EC 2.7.11.1]
* AKT1 (120247774): RAC-alpha serine/threonine-protein kinase [K04456; EC 2.7.11.1]
* CCND1 (120233874): G1/S-specific cyclin-D1 [K04503]
* GNAI2 (120229291): guanine nucleotide-binding protein G(i) subunit alpha-2 [K04630]
* GNAI3 (120244506): guanine nucleotide-binding protein G(i) subunit alpha [K04630]
* GNAI1 (120245414): guanine nucleotide-binding protein G(i) subunit alpha-1 [K04630]
* GNAS (120234858): guanine nucleotide-binding protein G(s) subunit alpha isoforms XLas isoform X1 [K04632]
* 120234860: neuroendocrine secretory protein 55 [K04632]
* RPS6KB2 (120233932): ribosomal protein S6 kinase beta-2 isoform X1 [K04688; EC 2.7.11.1]
* RPS6KB1 (120241926): ribosomal protein S6 kinase beta-1 isoform X1 [K04688; EC 2.7.11.1]
* STAT3 (120248434): signal transducer and activator of transcription 3 isoform X1 [K04692]
* XIAP (120236173): E3 ubiquitin-protein ligase XIAP [K04725; EC 2.3.2.27]
* RELA (120240185): transcription factor p65 [K04735]
* CHRNA3 (120219904): nicotinic acetylcholine receptor alpha-3 [K04805]
* CHRNA4 (120234910): nicotinic acetylcholine receptor alpha-4 [K04806]
* CHRNA7 (120226149): neuronal acetylcholine receptor subunit alpha-7 [K04809]
* CHRNA9 (120228557): nicotinic acetylcholine receptor alpha-9 [K04810]
* CHRNB2 (120221536): nicotinic acetylcholine receptor beta-2 [K04813]
* CHRNB4 (120248581): nicotinic acetylcholine receptor beta-4 [K04815]
* CACNA1B (120222772): voltage-dependent N-type calcium channel subunit alpha-1B [K04849]
* CACNA1C (120243774): voltage-dependent L-type calcium channel subunit alpha-1C [K04850]
* CACNA1D (120239388): voltage-dependent L-type calcium channel subunit alpha-1D isoform X1 [K04851]
* CACNA1F (120221013): voltage-dependent L-type calcium channel subunit alpha-1F [K04853]
* CACNA1S (120228884): voltage-dependent L-type calcium channel subunit alpha-1S [K04857]
* VEGFA (120231199): vascular endothelial growth factor A [K05448]
* TNFSF11 (120248657): tumor necrosis factor ligand superfamily member 11 [K05473]
* SRC (120228611): proto-oncogene tyrosine-protein kinase Src [K05704; EC 2.7.10.2]
* CREB1 (120220409): cyclic AMP-responsive element-binding protein 1 isoform X1 [K05870]
* DLL1 (120226023): delta-like protein 1 [K06051]
* DLL4 (120232190): delta-like protein 4 [K06051]
* DLL3 (120243283): delta-like protein 3 [K06051]
* JAG1 (120226436): protein jagged-1 isoform X1 [K06052]
* RB1 (120220837): retinoblastoma-associated protein [K06618]
* CDC25A (120229362): M-phase inducer phosphatase 1 isoform X1 [K06645; EC 3.1.3.48]
* MTOR (120233604): serine/threonine-protein kinase mTOR [K07203; EC 2.7.11.1]
* EIF4EBP1 (120238652): eukaryotic translation initiation factor 4E-binding protein 1 [K07205]
* IKBKE (120228866): inhibitor of nuclear factor kappa-B kinase subunit epsilon isoform X1 [K07211; EC 2.7.11.10]
* PPARA (120233859): peroxisome proliferator-activated receptor alpha [K07294]
* 120235772: cytochrome P450 1A1 [K07408; EC 1.14.14.1]
* 120235751: LOW QUALITY PROTEIN: cytochrome P450 1A2-like [K07409; EC 1.14.14.1]
* 120244637: cytochrome P450 1B1 [K07410; EC 1.14.14.1]
* 120243430: cytochrome P450 2B11-like [K07412; EC 1.14.14.1]
* 120225539: cytochrome P450 3A12-like [K07424; EC 1.14.14.1]
* 120227384: cytochrome P450 3A12 [K07424; EC 1.14.14.1]
* 120227978: cytochrome P450 3A12-like isoform X1 [K07424; EC 1.14.14.1]
* KRAS (120223531): GTPase KRas [K07827]
* NRAS (120243068): GTPase NRas [K07828]
* ADCY1 (120238897): adenylate cyclase type 1 [K08041; EC 4.6.1.1]
* ADCY2 (120225093): adenylate cyclase type 2 [K08042; EC 4.6.1.1]
* ADCY3 (120235801): LOW QUALITY PROTEIN: adenylate cyclase type 3 [K08043; EC 4.6.1.1]
* ADCY4 (120247005): adenylate cyclase type 4 [K08044; EC 4.6.1.1]
* ADCY5 (120237362): adenylate cyclase type 5 isoform X1 [K08045; EC 4.6.1.1]
* ADCY6 (120223032): adenylate cyclase type 6 isoform X1 [K08046; EC 4.6.1.1]
* ADCY7 (120238226): adenylate cyclase type 7 isoform X1 [K08047; EC 4.6.1.1]
* ADCY8 (120221853): adenylate cyclase type 8 [K08048; EC 4.6.1.1]
* ADCY9 (120236476): adenylate cyclase type 9 [K08049; EC 4.6.1.1]
* RXRA (120247307): retinoic acid receptor RXR-alpha [K08524]
* RXRB (120238152): retinoic acid receptor RXR-beta isoform X1 [K08525]
* RXRG (120223219): retinoic acid receptor RXR-gamma [K08526]
* VDR (120239043): vitamin D3 receptor [K08539]
* NR1I3 (120241378): nuclear receptor subfamily 1 group I member 3 isoform X1 [K08541]
* 120222308: estrogen receptor [K08550]
* 120237592: estrogen receptor-like [K08550]
* ESR2 (120238434): estrogen receptor beta isoform X1 [K08551]
* PGR (120223596): progesterone receptor isoform X1 [K08556]
* AR (120225665): androgen receptor [K08557]
* EPHX2 (120220308): bifunctional epoxide hydrolase 2 isoform X1 [K08726; EC 3.3.2.10, 3.1.3.76]
* BIRC5 (120228299): baculoviral IAP repeat-containing protein 5 [K08731]
* CREB5 (120230339): cyclic AMP-responsive element-binding protein 5 isoform X1 [K09047]
* CREB3 (120221289): cyclic AMP-responsive element-binding protein 3 isoform X1 [K09048]
* CREB3L4 (120221513): cyclic AMP-responsive element-binding protein 3-like protein 4 isoform X1 [K09048]
* CREB3L1 (120228497): cyclic AMP-responsive element-binding protein 3-like protein 1 [K09048]
* CREB3L2 (120232978): cyclic AMP-responsive element-binding protein 3-like protein 2 [K09048]
* CREB3L3 (120242085): cyclic AMP-responsive element-binding protein 3-like protein 3 [K09048]
* ATF6B (120221927): cyclic AMP-dependent transcription factor ATF-6 beta isoform X1 [K09049]
* AHR (120225141): aryl hydrocarbon receptor [K09093]
* ARNT (120241247): aryl hydrocarbon receptor nuclear translocator isoform X1 [K09097]
* KLF5 (120236977): krueppel-like factor 5 [K09206]
* HSP90B1 (120245709): endoplasmin [K09487]
* CCND3 (120238692): G1/S-specific cyclin-D3 isoform X1 [K10152]
* 120248432: signal transducer and activator of transcription 5A isoform X1 [K11223]
* STAT5B (120248396): signal transducer and activator of transcription 5B [K11224]
* KPNB1 (120229006): importin subunit beta-1 [K14293]
* KPNA5 (120225562): importin subunit alpha-6/7 [K15042]
* KPNA6 (120231203): importin subunit alpha-6/7 [K15042]
* KPNA7 (120228046): importin subunit alpha-1/8 [K15043]
* KPNA2 (120234223): importin subunit alpha-1/8 [K15043]
* 120238315: importin subunit alpha-1/8 [K15043]
* BCL6 (120233106): B-cell lymphoma 6 protein [K15618]
* PTGES3 (120219929): prostaglandin E synthase 3 [K15730; EC 5.3.99.3]
* E2F1 (120242807): transcription factor E2F1 [K17454]
* AIP (120233878): AH receptor-interacting protein [K17767]
* AIPL1 (120246876): AH receptor-interacting protein [K17767]
* KLF4 (120237645): krueppel-like factor 4 [K17846]
* FGF2 (120238033): LOW QUALITY PROTEIN: fibroblast growth factor 2 [K18497]
* PRKCB (120233260): protein kinase C beta type isoform X1 [K19662; EC 2.7.11.13]
* PRKCG (120239766): protein kinase C gamma type [K19663; EC 2.7.11.13]
* NOTCH2 (120247643): neurogenic locus notch homolog protein 2 [K20994]
* EPHX3 (120239254): epoxide hydrolase 3 [K22368; EC 3.3.2.10]
* EPHX4 (120234565): epoxide hydrolase 4 [K22369; EC 3.3.-.-]
* KPNA4 (120238293): importin subunit alpha-3 [K23583]
* KPNA3 (120245228): importin subunit alpha-4 [K23583]
* KPNA1 (120237358): importin subunit alpha-5 [K23940]
* PAQR7 (120232333): membrane progestin receptor alpha [K25039]
* PAQR8 (120220389): membrane progestin receptor beta [K25040]
* PAQR5 (120221848): membrane progestin receptor gamma [K25041]

The pathway described above: Chemical carcinogenesis - receptor activation - Hyaena hyaena (striped hyena)
KEGG pathway hhv05207
Class: Human Diseases > Cancer: overview
